EMBL GEMs Alysiella crassa DSM 2578: Nucleotide Salvage Pathway
Organism: Alysiella crassa DSM 2578
77 reactions and 36 genes.
The model file names no subsystems; reactions are grouped by the subsystem or pathway that their identifiers have in BiGG, VMH, KEGG or MetaCyc, so a group may be only a fragment of its pathway.

1. 2',3'-cyclic-nucleotide phosphodiesterase (UMP) (periplasm) (23PDE2pp), EC 3.1.4.16
   2',3'-Cyclic UMP + H2O → 3'-UMP + H+  (periplasm)
   Genes: WP_051968397.1

2. 3'-nucleotidase (UMP) (periplasm) (3NTD2pp), EC 3.1.3.6
   3'-UMP + H2O → Phosphate + Uridine  (periplasm)
   Genes: WP_051968397.1

3. 2',3'-cyclic-nucleotide phosphodiesterase (CMP) (periplasm) (23PDE4pp), EC 3.1.4.16
   2',3'-Cyclic CMP + H2O → 3'-cmp + H+  (periplasm)
   Genes: WP_051968397.1

4. 3'-nucleotidase (CMP) (periplasm) (3NTD4pp), EC 3.1.3.6
   3'-cmp + H2O → Cytidine + Phosphate  (periplasm)
   Genes: WP_051968397.1

5. 2',3'-cyclic-nucleotide phosphodiesterase (AMP) (periplasm) (23PDE7pp), EC 3.1.4.16
   2',3'-Cyclic AMP + H2O → 3'-AMP + H+  (periplasm)
   Genes: WP_051968397.1

6. 3'-nucleotidase (AMP) (periplasm) (3NTD7pp), EC 3.1.3.6
   3'-AMP + H2O → Adenosine + Phosphate  (periplasm)
   Genes: WP_051968397.1

7. 2',3'-cyclic-nucleotide phosphodiesterase (GMP) (periplasm) (23PDE9pp), EC 3.1.4.16
   2',3'-Cyclic GMP + H2O → 3'-GMP + H+  (periplasm)
   Genes: WP_051968397.1

8. 3'-nucleotidase (GMP) (periplasm) (3NTD9pp), EC 3.1.3.6
   3'-GMP + H2O → Guanosine + Phosphate  (periplasm)
   Genes: WP_051968397.1

9. Adenylate kinase (ADK1), EC 2.7.4.3
   AMP + ATP ⇌ 2 ADP  (cytosol)
   Genes: WP_034292157.1

10. Adentylate kinase (GTP) (ADK3), EC 2.7.4.4
   AMP + GTP ⇌ ADP + GDP  (cytosol)
   Genes: WP_034292157.1

11. ADPribose diphosphatase (ADPRDP), EC 3.6.1.13
   ADPribose + H2O → AMP + 2 H+ + Alpha-D-Ribose 5-phosphate  (cytosol)
   Genes: WP_034295733.1 or WP_034296586.1

12. Adenine phosphoribosyltransferase (ADPT), EC 2.4.2.8
   Adenine + 5-Phospho-alpha-D-ribose 1-diphosphate → AMP + Diphosphate  (cytosol)
   Genes: WP_034291909.1 or WP_034296439.1

13. Ap4A synthetase (AP4AS), EC 2.7.7
   2 ATP + H+ → P1,P4-Bis(5'-adenosyl) tetraphosphate + Diphosphate  (cytosol)
   Genes: WP_034290707.1

14. Ap4A hydrolase (AP4AH), EC 3.6.1.41
   P1,P4-Bis(5'-adenosyl) tetraphosphate + H2O → 2 ADP + 2 H+  (cytosol)
   Genes: WP_034294290.1

15. ATP amine hydrolysis (spontaneous) (ATPHs), EC 3.5.4.18
   ATP + H+ + H2O → ITP + Ammonium  (cytosol)
   Genes: none (spontaneous)

16. Adentylate kinase (ITP) (ADK4)
   AMP + ITP ⇌ ADP + IDP  (cytosol)
   Genes: WP_034292157.1

17. Nucleoside-triphosphatase (ITP) (NTP10), EC 3.6.1.5
   H2O + ITP → H+ + IDP + Phosphate  (cytosol)
   Genes: WP_034292555.1

18. Nucleoside triphosphate pyrophosphorylase (itp) (NTPP9), EC 3.6.1.8
   H2O + ITP → H+ + IMP + Diphosphate  (cytosol)
   Genes: WP_034291411.1

19. 5'-nucleotidase (IMP) (NTD11), EC 3.1.3.5
   H2O + IMP → Inosine + Phosphate  (cytosol)
   Genes: WP_034290970.1

20. Insosine kinase (INSK), EC 2.7.1.73
   ATP + Inosine → ADP + H+ + IMP  (cytosol)

21. Cytosine deaminase (CSND), EC 3.5.4.1
   Cytosine + H+ + H2O → Ammonium + Uracil  (cytosol)
   Genes: WP_034293701.1

22. Uracil phosphoribosyltransferase (UPPRT), EC 2.4.2.9
   5-Phospho-alpha-D-ribose 1-diphosphate + Uracil → Diphosphate + UMP  (cytosol)
   Genes: WP_034296209.1

23. 5'-nucleotidase (UMP) (NTD2), EC 3.1.3.5
   H2O + UMP → Phosphate + Uridine  (cytosol)
   Genes: WP_034290970.1 or WP_034292325.1

24. Uridine kinase (GTP:Uridine) (URIK2), EC 2.7.1.48
   GTP + Uridine → GDP + H+ + UMP  (cytosol)

25. UMP kinase (UMPK), EC 2.7.4.4
   ATP + UMP ⇌ ADP + UDP  (cytosol)
   Genes: WP_034291945.1 or WP_034293636.1

26. Cytidylate kinase (CMP) (CYTK1), EC 2.7.4.25
   ATP + CMP ⇌ ADP + CDP  (cytosol)
   Genes: WP_034293636.1

27. Nucleoside-diphosphate kinase (ATP:CDP) (NDPK3), EC 2.7.4.6
   ATP + CDP ⇌ ADP + CTP  (cytosol)
   Genes: WP_034290937.1 or WP_034292157.1

28. Nucleoside-triphosphatase (CTP) (NTP5), EC 3.6.1.5
   CTP + H2O → CDP + H+ + Phosphate  (cytosol)
   Genes: WP_034292555.1

29. Ribonucleoside-diphosphate reductase (CDP) (RNDR3), EC 1.17.4.1
   CDP + Reduced thioredoxin → DCDP + H2O + Oxidized thioredoxin  (cytosol)
   Genes: WP_034294148.1 or (WP_034293016.1 and WP_034293650.1) or (WP_034293016.1 and WP_034293366.1 and WP_034293650.1) or (WP_034293016.1 and WP_034293650.1 and WP_034294148.1)

30. Cytidylate kinase (dCMP) (CYTK2), EC 2.7.4.25
   ATP + DCMP ⇌ ADP + DCDP  (cytosol)
   Genes: WP_034293636.1

31. Nucleoside-diphosphate kinase (ATP:dCDP) (NDPK7), EC 2.7.4.6
   ATP + DCDP ⇌ ADP + DCTP  (cytosol)
   Genes: WP_034290937.1 or WP_034292157.1

32. DCTP deaminase (DCTPD), EC 3.5.4.13
   DCTP + H+ + H2O → DUTP + Ammonium  (cytosol)
   Genes: WP_034290827.1

33. DUTP diphosphatase (DUTPDP), EC 3.6.1.23
   DUTP + H2O → DUMP + H+ + Diphosphate  (cytosol)
   Genes: WP_034291170.1

34. 5'-nucleotidase (dUMP) (NTD1), EC 3.1.3.89
   DUMP + H2O → Deoxyuridine + Phosphate  (cytosol)
   Genes: WP_034290970.1 or WP_034292325.1

35. Deoxyuridine kinase (ATP:Deoxyuridine) (DURIK1), EC 2.7.1.21
   ATP + Deoxyuridine → ADP + DUMP + H+  (cytosol)

36. Thymidylate synthase (TMDS), EC 2.1.1.45
   DUMP + 5,10-Methylenetetrahydrofolate → 7,8-Dihydrofolate + DTMP  (cytosol)
   Genes: WP_034296201.1

37. DTMP kinase (DTMPK), EC 2.7.4.9
   ATP + DTMP ⇌ ADP + DTDP  (cytosol)
   Genes: WP_034291315.1

38. Nucleoside-diphosphate kinase (ATP:dTDP) (NDPK4), EC 2.7.4.6
   ATP + DTDP ⇌ ADP + DTTP  (cytosol)
   Genes: WP_034290937.1 or WP_034292157.1

39. 5'-nucleotidase (dTMP) (NTD5), EC 3.1.3.89
   DTMP + H2O → Phosphate + Thymidine  (cytosol)
   Genes: WP_034290970.1 or WP_034292325.1

40. Thymidine phosphorylase (TMDPP), EC 2.4.2.4
   Phosphate + Thymidine ⇌ 2-Deoxy-D-ribose 1-phosphate + Thymine  (cytosol)

41. Purine-nucleoside phosphorylase (Deoxyinosine) (PUNP6), EC 2.4.2.4
   Deoxyinosine + Phosphate ⇌ 2-Deoxy-D-ribose 1-phosphate + Hypoxanthine  (cytosol)

42. Hypoxanthine phosphoribosyltransferase (Hypoxanthine) (HXPRT), EC 2.4.2.8
   Hypoxanthine + 5-Phospho-alpha-D-ribose 1-diphosphate → IMP + Diphosphate  (cytosol)
   Genes: WP_034291909.1

43. Uridylate kinase (dUMP) (URIDK2r), EC 2.7.4.9
   ATP + DUMP ⇌ ADP + DUDP  (cytosol)
   Genes: WP_034291315.1 or WP_034291945.1

44. Nucleoside-diphosphate kinase (ATP:dUDP) (NDPK6), EC 2.7.4.6
   ATP + DUDP ⇌ ADP + DUTP  (cytosol)
   Genes: WP_034290937.1 or WP_034292157.1

45. Diguanylate cyclase (DGUNC)
   2 GTP → 2 Diphosphate + Cyclic diguanosine monophosphate  (cytosol)
   Genes: WP_034290647.1 or WP_034292009.1 or WP_034292876.1 or WP_034292878.1 or WP_034293381.1 or WP_051968600.1

46. GTP amine hydrolysis (spontaneous) (GTPHs)
   GTP + H+ + H2O → Ammonium + XTP  (cytosol)
   Genes: none (spontaneous)

47. Nucleoside triphosphate pyrophosphorylase (xtp) (NTPP11), EC 3.6.1.66
   H2O + XTP → H+ + Diphosphate + Xanthosine 5'-phosphate  (cytosol)
   Genes: WP_034291411.1

48. 5'-nucleotidase (XMP) (NTD10), EC 3.1.3.5
   H2O + Xanthosine 5'-phosphate → Phosphate + Xanthosine  (cytosol)
   Genes: WP_034290970.1

49. Guanine phosphoribosyltransferase (GUAPRT), EC 2.4.2.8
   Guanine + 5-Phospho-alpha-D-ribose 1-diphosphate → GMP + Diphosphate  (cytosol)
   Genes: WP_034291909.1

50. Guanylate kinase (GMP:ATP) (GK1), EC 2.7.4.8
   ATP + GMP ⇌ ADP + GDP  (cytosol)
   Genes: WP_034295525.1

51. 5'-nucleotidase (GMP) (NTD9), EC 3.1.3.5
   GMP + H2O → Guanosine + Phosphate  (cytosol)
   Genes: WP_034290970.1

52. Guanosine kinase (GSNK), EC 2.7.1.73
   ATP + Guanosine → ADP + GMP + H+  (cytosol)

53. Linear diguanylate phosphodiesterase (LDGUNPD)
   H2O + 5-Phosphoguanylyl(3->5)guanosine → 2 GMP + H+  (cytosol)

54. Nucleoside-diphosphate kinase (ATP:GDP) (NDPK1), EC 2.7.4.6
   ATP + GDP ⇌ ADP + GTP  (cytosol)
   Genes: WP_034290937.1 or WP_034292157.1

55. Nucleoside-diphosphate kinase (ATP:UDP) (NDPK2), EC 2.7.4.6
   ATP + UDP ⇌ ADP + UTP  (cytosol)
   Genes: WP_034290937.1 or WP_034292157.1

56. Nicotinate-nucleotide adenylyltransferase (NNATr), EC 2.7.7.18
   ATP + H+ + Nicotinate D-ribonucleotide ⇌ Deamino-NAD+ + Diphosphate  (cytosol)
   Genes: WP_034293857.1

57. 5'-nucleotidase (dCMP) (NTD3), EC 3.1.3.89
   DCMP + H2O → Deoxycytidine + Phosphate  (cytosol)
   Genes: WP_034290970.1

58. 5'-nucleotidase (CMP) (NTD4), EC 3.1.3.91
   CMP + H2O → Cytidine + Phosphate  (cytosol)
   Genes: WP_034290970.1

59. 5'-nucleotidase (AMP) (NTD7), EC 3.1.3.5
   AMP + H2O → Adenosine + Phosphate  (cytosol)
   Genes: WP_034290970.1

60. Adenosine kinase (ADNK1), EC 2.7.1.74
   Adenosine + ATP → ADP + AMP + H+  (cytosol)
   Genes: WP_034292157.1

61. Nucleoside-triphosphatase (GTP) (NTP3), EC 3.6.5.6
   GTP + H2O → GDP + H+ + Phosphate  (cytosol)
   Genes: WP_034292555.1

62. Nucleoside triphosphate pyrophosphorylase (gtp) (NTPP2), EC 3.6.1.8
   GTP + H2O → GMP + H+ + Diphosphate  (cytosol)
   Genes: WP_051968521.1

63. Ribonucleoside-diphosphate reductase (ADP) (RNDR1), EC 1.17.4.1
   ADP + Reduced thioredoxin → DADP + H2O + Oxidized thioredoxin  (cytosol)
   Genes: WP_034294148.1 or (WP_034293016.1 and WP_034293650.1) or (WP_034293016.1 and WP_034293366.1 and WP_034293650.1) or (WP_034293016.1 and WP_034293650.1 and WP_034294148.1)

64. Deoxyadenylate kinase (DADK), EC 2.7.4.3
   ATP + DAMP ⇌ ADP + DADP  (cytosol)
   Genes: WP_034291189.1 or WP_034292157.1

65. Nucleoside-diphosphate kinase (ATP:dADP) (NDPK8), EC 2.7.4.6
   ATP + DADP ⇌ ADP + DATP  (cytosol)
   Genes: WP_034290937.1 or WP_034292157.1

66. DATP amine hydrolysis (spontaneous) (DATPHs)
   DATP + H+ + H2O → DITP + Ammonium  (cytosol)
   Genes: none (spontaneous)

67. Nucleoside triphosphate pyrophosphorylase (ditp) (NTPP10), EC 3.6.1.66
   DITP + H2O → DIMP + H+ + Diphosphate  (cytosol)
   Genes: WP_034291411.1

68. 5'-nucleotidase (dIMP) (NTD12)
   DIMP + H2O → Deoxyinosine + Phosphate  (cytosol)
   Genes: WP_034290970.1

69. Nucleoside triphosphate pyrophosphorylase (datp) (NTPP5), EC 3.6.1.19
   DATP + H2O → DAMP + H+ + Diphosphate  (cytosol)
   Genes: WP_034291671.1

70. 5'-nucleotidase (dAMP) (NTD6), EC 3.1.3.89
   DAMP + H2O → Deoxyadenosine + Phosphate  (cytosol)
   Genes: WP_034290970.1

71. Ribonucleoside-diphosphate reductase (GDP) (RNDR2), EC 1.17.4.1
   GDP + Reduced thioredoxin → DGDP + H2O + Oxidized thioredoxin  (cytosol)
   Genes: WP_034294148.1 or (WP_034293016.1 and WP_034293650.1) or (WP_034293016.1 and WP_034293366.1 and WP_034293650.1) or (WP_034293016.1 and WP_034293650.1 and WP_034294148.1)

72. Deoxyguanylate kinase (dGMP:ATP) (DGK1), EC 2.7.4.8
   ATP + DGMP ⇌ ADP + DGDP  (cytosol)
   Genes: WP_034295525.1

73. Nucleoside-diphosphate kinase (ATP:dGDP) (NDPK5), EC 2.7.4.6
   ATP + DGDP ⇌ ADP + DGTP  (cytosol)
   Genes: WP_034290937.1 or WP_034292157.1

74. Nucleoside triphosphate pyrophosphorylase (dgtp) (NTPP1), EC 3.6.1.19
   DGTP + H2O → DGMP + H+ + Diphosphate  (cytosol)
   Genes: WP_051968521.1

75. 5'-nucleotidase (dGMP) (NTD8), EC 3.1.3.89
   DGMP + H2O → Deoxyguanosine + Phosphate  (cytosol)
   Genes: WP_034290970.1

76. Ribonucleoside-diphosphate reductase (UDP) (RNDR4), EC 1.17.4.1
   Reduced thioredoxin + UDP → DUDP + H2O + Oxidized thioredoxin  (cytosol)
   Genes: WP_034294148.1 or (WP_034293016.1 and WP_034293650.1) or (WP_034293016.1 and WP_034293366.1 and WP_034293650.1) or (WP_034293016.1 and WP_034293650.1 and WP_034294148.1)

77. Xanthine phosphoribosyltransferase (XPPT), EC 2.4.2.8
   5-Phospho-alpha-D-ribose 1-diphosphate + Xanthine → Diphosphate + Xanthosine 5'-phosphate  (cytosol)
   Genes: WP_034291909.1